# Coenzyme metabolism > tetrahydrofolate metabolism > tetrahydrofolate (THF) interconversions > 5,10-methenyl-THF synthetase

Organism: Asparagus officinalis
Source: MapMan bin assignment (PLAZA 5.0)

Genes assigned to this bin (1):
- evm.TU.AsparagusV1_09.189.V1.1

Identifier: 7.5.7.3
Parent bin: Coenzyme metabolism > tetrahydrofolate metabolism > tetrahydrofolate (THF) interconversions
